Organism: Sphingosinithalassobacter tenebrarum zrk23, genome GCF_011057975.1 (Alphaproteobacteria); 2 of 2 orthologous groups of one pathway present.

- AceA, Isocitrate lyase (COG2224; EC 4.1.3.1): G5C33_RS05655 (WP_165326327.1, 531 aa)
  D-threo-isocitrate = glyoxylate + succinate
- AceB, Malate synthase (COG2225; EC 2.3.3.9): G5C33_RS05665 (WP_165326328.1, 710 aa)
  glyoxylate + acetyl-CoA + H2O = (S)-malate + CoA + H(+)

Pathway or system: TCA cycle, glyoxylate bypass.
